Organism: Gemmobacter aquarius HYN0069, genome GCF_003060865.1 (Alphaproteobacteria); 4 of 9 orthologous groups of one pathway present.

- UbiA, 4-hydroxybenzoate polyprenyltransferase (COG0382; EC 2.5.1.39): HYN69_RS02420 (WP_108434341.1, 321 aa), HYN69_RS05445 (WP_108434857.1, 298 aa)
- UbiH, 2-polyprenyl-6-methoxyphenol hydroxylase (COG0654; EC 1.14.13.240): HYN69_RS00285 (WP_108436952.1, 409 aa), HYN69_RS07200 (WP_108435147.1, 761 aa), HYN69_RS09220 (WP_108435485.1, 391 aa), HYN69_RS11350 (WP_108435836.1, 398 aa)
- AarF, Probable protein kinase of UbiI (COG0661): HYN69_RS17890 (WP_108436942.1, 508 aa)
- UbiG, 2-polyprenyl-6-hydroxyphenol methylase (COG2227; EC 2.1.1.222): HYN69_RS02745 (WP_108434393.1, 303 aa), HYN69_RS05395 (WP_108434848.1, 222 aa), HYN69_RS16705 (WP_108436739.1, 246 aa)
Not found in this genome: UbiC (COG3161), UbiD (COG0043), UbiX (COG0163), COQ7 (COG2941), COQ4 (COG5031)

Pathway or system: Ubiquinone biosynthesis.
